Pathway: Folate biosynthesis - Polynucleobacter antarcticus
KEGG pathway pani00790
Organism: Polynucleobacter antarcticus (Prokaryotes > Bacteria > Betaproteobacteria > Polynucleobacter)
Projected from a reference pathway through KEGG orthologs, so not all of it need apply to this organism.
Only part of this genome's gene assignments is listed here.
Class: Metabolism > Metabolism of cofactors and vitamins

## PreQ1 biosynthesis, GTP => 7-Aminomethyl-7-deazaguanine (module M00988, complete in this genome)
1. GTP => Formamidopyrimidine nucleoside triphosphate. GTP + H2O <=> Formamidopyrimidine nucleoside triphosphate (R00428, EC 3.5.4.16). Catalysed by GTP cyclohydrolase IA: DCO16_01475.
2. Formamidopyrimidine nucleoside triphosphate => 2,5-Diaminopyrimidine nucleoside triphosphate. Formamidopyrimidine nucleoside triphosphate + H2O <=> 2,5-Diaminopyrimidine nucleoside triphosphate + Formate (R05046, EC 3.5.4.16). Catalysed by GTP cyclohydrolase IA: DCO16_01475.
3. 2,5-Diaminopyrimidine nucleoside triphosphate <=> 2,5-Diamino-6-(5'-triphosphoryl-3',4'-trihydroxy-2'-oxopentyl)-amino-4-oxopyrimidine (R05048, EC 3.5.4.16). Catalysed by GTP cyclohydrolase IA: DCO16_01475.
4. 2,5-Diamino-6-(5'-triphosphoryl-3',4'-trihydroxy-2'-oxopentyl)-amino-4-oxopyrimidine => 7,8-Dihydroneopterin 3'-triphosphate. 7,8-Dihydroneopterin 3'-triphosphate + H2O <=> 2,5-Diamino-6-(5'-triphosphoryl-3',4'-trihydroxy-2'-oxopentyl)-amino-4-oxopyrimidine (R04639, EC 3.5.4.16). Catalysed by GTP cyclohydrolase IA: DCO16_01475.
5. 7,8-Dihydroneopterin 3'-triphosphate => 6-Carboxy-5,6,7,8-tetrahydropterin. 7,8-Dihydroneopterin 3'-triphosphate + H2O <=> 6-Carboxy-5,6,7,8-tetrahydropterin + Acetaldehyde + Triphosphate (R09959, EC 4.1.2.50). Catalysed by 6-pyruvoyltetrahydropterin/6-carboxytetrahydropterin synthase: queD (DCO16_07380).
6. 6-Carboxy-5,6,7,8-tetrahydropterin => 7-Carboxy-7-carbaguanine. 6-Carboxy-5,6,7,8-tetrahydropterin <=> 7-Carboxy-7-carbaguanine + Ammonia (R10002, EC 4.3.99.3). Catalysed by 7-carboxy-7-deazaguanine synthase: queE (DCO16_07385).
7. 7-Carboxy-7-carbaguanine => 7-Cyano-7-carbaguanine. 2 ATP + Ammonia + 7-Carboxy-7-carbaguanine <=> 2 AMP + 2 Diphosphate + 7-Cyano-7-carbaguanine (R09978, EC 6.3.4.20). Catalysed by 7-cyano-7-deazaguanine synthase: queC (DCO16_01325).
8. 7-Cyano-7-carbaguanine => 7-Aminomethyl-7-carbaguanine. Reaction R07605.

## Tetrahydrofolate biosynthesis, GTP => THF (module M00126, partly present)
1. GTP => Formamidopyrimidine nucleoside triphosphate. Reaction R00428 (DCO16_01475), as in step 1 of module M00988.
2. Formamidopyrimidine nucleoside triphosphate => 2,5-Diaminopyrimidine nucleoside triphosphate. Reaction R05046 (DCO16_01475), as in step 2 of module M00988.
3. 2,5-Diaminopyrimidine nucleoside triphosphate => 2,5-Diamino-6-(5'-triphosphoryl-3',4'-trihydroxy-2'-oxopentyl)-amino-4-oxopyrimidine. Reaction R05048 (DCO16_01475), as in step 3 of module M00988.
4. 2,5-Diamino-6-(5'-triphosphoryl-3',4'-trihydroxy-2'-oxopentyl)-amino-4-oxopyrimidine => 7,8-Dihydroneopterin 3'-triphosphate. Reaction R04639 (DCO16_01475), as in step 4 of module M00988.
5. 7,8-Dihydroneopterin 3'-triphosphate => Dihydroneopterin phosphate. 7,8-Dihydroneopterin 3'-triphosphate + H2O <=> Dihydroneopterin phosphate + Diphosphate (R04638, EC 3.6.1.67). Catalysed by dihydroneopterin triphosphate diphosphatase: DCO16_10180.
6. Dihydroneopterin phosphate => 7,8-Dihydroneopterin. Reaction R04621.
7. 7,8-Dihydroneopterin => 6-(Hydroxymethyl)-7,8-dihydropterin. 7,8-Dihydroneopterin <=> Glycolaldehyde + 6-(Hydroxymethyl)-7,8-dihydropterin (R03504, EC 4.1.2.25). Catalysed by 7,8-dihydroneopterin aldolase/epimerase/oxygenase: DCO16_10705.
8. 6-(Hydroxymethyl)-7,8-dihydropterin => 6-Hydroxymethyl-7,8-dihydropterin diphosphate. ATP + 6-(Hydroxymethyl)-7,8-dihydropterin <=> AMP + 6-Hydroxymethyl-7,8-dihydropterin diphosphate (R03503, EC 2.7.6.3). Catalysed by 2-amino-4-hydroxy-6-hydroxymethyldihydropteridine diphosphokinase: folK (DCO16_09535).
9. From the product of step 7: 6-(Hydroxymethyl)-7,8-dihydropterin => Dihydropteroate. 6-(Hydroxymethyl)-7,8-dihydropterin + 4-Aminobenzoate <=> Dihydropteroate + H2O (R03066, EC 2.5.1.15). Catalysed by dihydropteroate synthase: folP (DCO16_04390).
10. From the product of step 8: 6-Hydroxymethyl-7,8-dihydropterin diphosphate => Dihydropteroate. 6-Hydroxymethyl-7,8-dihydropterin diphosphate + 4-Aminobenzoate <=> Diphosphate + Dihydropteroate (R03067, EC 2.5.1.15). Catalysed by dihydropteroate synthase: folP.
11. Dihydropteroate => Dihydrofolate. Reaction R02237.
12. Dihydrofolate <=> Tetrahydrofolate. Reaction R00936 or R00939.

## Further reactions
- GTP => 2,5-Diamino-6-(5-phospho-D-ribosylamino)pyrimidin-4(3H)-one. GTP + 4 H2O <=> Formate + 2,5-Diamino-6-(5-phospho-D-ribosylamino)pyrimidin-4(3H)-one + 2 Orthophosphate (R00425, EC 3.5.4.25). Catalysed by GTP cyclohydrolase II: ribA (DCO16_03240); 3,4-dihydroxy 2-butanone 4-phosphate synthase / GTP cyclohydrolase II: ribB (DCO16_01285).
- 7,8-Dihydroneopterin 3'-triphosphate => 6-Pyruvoyltetrahydropterin. 7,8-Dihydroneopterin 3'-triphosphate <=> 6-Pyruvoyltetrahydropterin + Triphosphate (R04286, EC 4.2.3.12). Catalysed by 6-pyruvoyltetrahydropterin/6-carboxytetrahydropterin synthase: queD.
- GTP => (8S)-3',8-Cyclo-7,8-dihydroguanosine 5'-triphosphate. GTP + S-Adenosyl-L-methionine + Reduced acceptor <=> (8S)-3',8-Cyclo-7,8-dihydroguanosine 5'-triphosphate + 5'-Deoxyadenosine + L-Methionine + Acceptor (R09394, EC 4.1.99.22). Catalysed by GTP 3',8-cyclase: moaA (DCO16_08325).
- (8S)-3',8-Cyclo-7,8-dihydroguanosine 5'-triphosphate => Precursor Z. (8S)-3',8-Cyclo-7,8-dihydroguanosine 5'-triphosphate + H2O <=> Precursor Z + Diphosphate (R11372, EC 4.6.1.17). Catalysed by cyclic pyranopterin monophosphate synthase: moaC (DCO16_09805).
- 7,8-Dihydroneopterin => 7,8-Dihydroxanthopterin. 7,8-Dihydroneopterin + Oxygen <=> 7,8-Dihydroxanthopterin + Formate + Glycolaldehyde (R11037, EC 1.13.11.81). Catalysed by 7,8-dihydroneopterin aldolase/epimerase/oxygenase: DCO16_10705.
- 7,8-Dihydroneopterin <=> 7,8-Dihydromonapterin (R11073, EC 5.1.99.8). Catalysed by 7,8-dihydroneopterin aldolase/epimerase/oxygenase: DCO16_10705.
- Molybdoenzyme molybdenum cofactor => Guanylyl molybdenum cofactor. Molybdoenzyme molybdenum cofactor + GTP <=> Guanylyl molybdenum cofactor + Diphosphate (R11581, EC 2.7.7.77). Catalysed by molybdenum cofactor guanylyltransferase: mobA (DCO16_08330).

## Modules complete in this genome
- PreQ1 biosynthesis, GTP => 7-Aminomethyl-7-deazaguanine (M00988)
